# Staurosporine biosynthesis - Chromobacterium vaccinii
KEGG pathway cvc00404
Organism: Chromobacterium vaccinii (Prokaryotes > Bacteria > Betaproteobacteria > Chromobacterium)
Derived from the reference map by orthology, which does not show that the pathway is active here.
Only part of this genome's gene assignments is listed here.
Class: Metabolism > Biosynthesis of other secondary metabolites

## Violacein biosynthesis, tryptophan => violacein (module M00808, complete in this genome)
Step 1: L-Tryptophan => IPA imine. L-Tryptophan + Oxygen <=> IPA imine + Hydrogen peroxide (R11119, EC 1.4.3.-). Catalysed by tryptophan oxidase VioA: BKX93_07115.
Step 2: IPA imine => Protodeoxyviolaceinic acid. 2 IPA imine <=> Protodeoxyviolaceinic acid (R11131). Catalysed by violacein biosynthesis protein VioB: BKX93_07110; violacein biosynthesis protein VioE: BKX93_07095.
Step 3: Protodeoxyviolaceinic acid => Protoviolaceinic acid. Protodeoxyviolaceinic acid + NADPH + Oxygen + H+ <=> Protoviolaceinic acid + NADP+ + H2O (R11134, EC 1.14.13.217). Catalysed by protodeoxyviolaceinate monooxygenase: BKX93_07100.
Step 4: Protoviolaceinic acid <=> Violaceinic acid. Protoviolaceinic acid + Oxygen + NADPH + H+ <=> Violaceinic acid + NADP+ + H2O (R11135, EC 1.14.13.224). Catalysed by violacein synthase: BKX93_07105.
Step 5: Violaceinic acid => Violacein. Violaceinic acid + Oxygen <=> Violacein + CO2 + H2O (R11136). Non-enzymatic.

## Further reactions
  Protodeoxyviolaceinic acid <=> Deoxyviolaceinic acid. Protodeoxyviolaceinic acid + Oxygen + NADPH + H+ <=> Deoxyviolaceinic acid + NADP+ + H2O (R11132, EC 1.14.13.224). Catalysed by violacein synthase: BKX93_07105.
  Protodeoxyviolaceinic acid => Protoviolaceinic acid. Protodeoxyviolaceinic acid + NADH + H+ + Oxygen <=> Protoviolaceinic acid + NAD+ + H2O (R11158, EC 1.14.13.217). Catalysed by protodeoxyviolaceinate monooxygenase: BKX93_07100.
  Protoviolaceinic acid <=> Violaceinic acid. Protoviolaceinic acid + Oxygen + NADH + H+ <=> Violaceinic acid + NAD+ + H2O (R11373, EC 1.14.13.224). Catalysed by violacein synthase: BKX93_07105.
  Protodeoxyviolaceinic acid <=> Deoxyviolaceinic acid. Protodeoxyviolaceinic acid + Oxygen + NADH + H+ <=> Deoxyviolaceinic acid + NAD+ + H2O (R11374, EC 1.14.13.224). Catalysed by violacein synthase: BKX93_07105.

## Modules complete in this genome
  Violacein biosynthesis, tryptophan => violacein (M00808)
